AGORA2 Paeniclostridium sordellii SSCC18838: Starch and sucrose metabolism
Organism: Paeniclostridium sordellii SSCC18838
4 reactions and 4 genes.
Reactions are grouped by the subsystem they have in other AGORA2 strains.

reaction | equation | compartment | EC | gene rule | PMID
GLCS1: glycogen synthase (ADPGlc) | ADP alpha-D-glucoside(2-) => ADP + Glycogen + H+ | cytoplasm | 2.4.1.21 | Paeniclostridium_sordellii_SSCC18838__.RAST.CDS.3076 | -
GLCP: glycogen phosphorylase | Glycogen + phosphate => D-Glucose 1-phosphate | cytoplasm | - | Paeniclostridium_sordellii_SSCC18838__.RAST.CDS.3075 | -
MALT: Alpha-Glucosidase | H2O + Maltose => 2 D-glucose | cytoplasm | 3.2.1.20 | Paeniclostridium_sordellii_SSCC18838__.RAST.CDS.1483 | -
MALTATr: maltose O-acetyltransferase | Acetyl-CoA + Maltose <=> Acetyl-maltose + CoA | cytoplasm | 2.3.1.79 | Paeniclostridium_sordellii_SSCC18838__.RAST.CDS.1482 | -

Genes: Paeniclostridium_sordellii_SSCC18838__.RAST.CDS.3075, Paeniclostridium_sordellii_SSCC18838__.RAST.CDS.3076, Paeniclostridium_sordellii_SSCC18838__.RAST.CDS.1483, Paeniclostridium_sordellii_SSCC18838__.RAST.CDS.1482